MapMan bin: Photosynthesis > photophosphorylation > chlororespiration > NADH dehydrogenase-like (NDH) complex > membrane subcomplex M > component NdhC
Species: Salvia bowleyana
Database: MapMan bin assignment (PLAZA 5.0)
Identifier: 1.1.8.1.1.3
Parent bin: Photosynthesis > photophosphorylation > chlororespiration > NADH dehydrogenase-like (NDH) complex > membrane subcomplex M

Genes assigned to this bin (1):
- SalBow1G1818
